Central Metabolism in Borrelia miyamotoi LB 2001
Subsystem of EMBL GEMs Borrelia miyamotoi LB 2001, a genome-scale metabolic model of Borrelia miyamotoi LB 2001. It holds 3 reactions and 1 gene.
The model file names no subsystems; reactions are grouped by the subsystem or pathway that their identifiers have in BiGG, VMH, KEGG or MetaCyc, so a group may be only a fragment of its pathway.

- FAD + Glycerol 3-phosphate => Dihydroxyacetone phosphate + FADH2 in the cytosol. Glycerol-3-phosphate dehydrogenase (FAD) (EC 1.1.99.5), encoded by WP_020954632.1.
- Butanoyl-CoA <=> Isobutyryl-CoA in the cytosol. Isobutyryl-CoA mutase (EC 5.4.99.13), no gene assigned.
- Acetoacetate + Succinyl-CoA => Acetoacetyl-CoA + Succinate in the cytosol. 3-oxoacid CoA-transferase (Succinyl-CoA: acetoacetate) (EC 2.8.3.5), no gene assigned.